Organism: Daucus carota
Source: MapMan bin assignment (PLAZA 5.0)

Genes assigned to this bin (3):
- DCAR_016616
- DCAR_026064
- DCAR_024400

MapMan bin: Protein modification > protein folding > peptidyl-prolyl isomerase (Parvulin)
Identifier: 18.13.4
Parent bin: Protein modification > protein folding
